Organism: Desulfotignum phosphitoxidans DSM 13687. Proteins placed by automatic annotation (unreviewed entries).

Sub-pathway: 5-amino-1-(5-phospho-D-ribosyl)imidazole-4-carboxamide from 5-amino-1-(5-phospho-D-ribosyl)imidazole-4-carboxylate
Step 1 of 2: phosphoribosylaminoimidazolesuccinocarboxamide synthase (EC 6.3.2.6). Genes: purC (Dpo_5c03290, S0G4R5)
  5-amino-1-(5-phospho-D-ribosyl)imidazole-4-carboxylate + L-aspartate + ATP = (2S)-2-[5-amino-1-(5-phospho-beta-D-ribosyl)imidazole-4-carboxamido]succinate + ADP + phosphate + 2 H(+) [RHEA:22628]
Step 2 of 2: adenylosuccinate lyase (EC 4.3.2.2). Genes: purB (Dpo_5c00230, S0G4Z4)
  (2S)-2-[5-amino-1-(5-phospho-beta-D-ribosyl)imidazole-4-carboxamido]succinate = 5-amino-1-(5-phospho-beta-D-ribosyl)imidazole-4-carboxamide + fumarate [RHEA:23920]
  N(6)-(1,2-dicarboxyethyl)-AMP = fumarate + AMP [RHEA:16853]

Sub-pathway: N(1)-(5-phospho-D-ribosyl)glycinamide from 5-phospho-alpha-D-ribose 1-diphosphate
Step 1 of 2: amidophosphoribosyltransferase (EC 2.4.2.14). Genes: purF (Dpo_6c01960, S0G3Y1)
  5-phospho-beta-D-ribosylamine + L-glutamate + diphosphate = 5-phospho-alpha-D-ribose 1-diphosphate + L-glutamine + H2O [RHEA:14905]
Step 2 of 2: phosphoribosylamine--glycine ligase (EC 6.3.4.13); 5-(carboxyamino)imidazole ribonucleotide mutase (EC 5.4.99.18). Genes: purD (Dpo_1c03870, S0G7L4)
  5-phospho-beta-D-ribosylamine + glycine + ATP = N(1)-(5-phospho-beta-D-ribosyl)glycinamide + ADP + phosphate + H(+) [RHEA:17453]
  5-carboxyamino-1-(5-phospho-D-ribosyl)imidazole + H(+) = 5-amino-1-(5-phospho-D-ribosyl)imidazole-4-carboxylate [RHEA:13193]

Sub-pathway: N(2)-formyl-N(1)-(5-phospho-D-ribosyl)glycinamide from N(1)-(5-phospho-D-ribosyl)glycinamide (10-formyl THF route)
Step 1 of 1: phosphoribosylglycinamide formyltransferase 1 (EC 2.1.2.2). Genes: purN (Dpo_14c00180, S0FS48)
  N(1)-(5-phospho-beta-D-ribosyl)glycinamide + (6R)-10-formyltetrahydrofolate = N(2)-formyl-N(1)-(5-phospho-beta-D-ribosyl)glycinamide + (6S)-5,6,7,8-tetrahydrofolate + H(+) [RHEA:15053]

Sub-pathway: 5-amino-1-(5-phospho-D-ribosyl)imidazole from N(2)-formyl-N(1)-(5-phospho-D-ribosyl)glycinamide
Step 1 of 2: phosphoribosylformylglycinamidine synthase (EC 6.3.5.3). Genes: purL (Dpo_4c01230, S0FXY3)
  N(2)-formyl-N(1)-(5-phospho-beta-D-ribosyl)glycinamide + L-glutamine + ATP + H2O = 2-formamido-N(1)-(5-O-phospho-beta-D-ribosyl)acetamidine + L-glutamate + ADP + phosphate + H(+) [RHEA:17129]
Step 2 of 2: phosphoribosylformylglycinamidine cyclo-ligase (EC 6.3.3.1). Genes: purM (Dpo_7c02570, S0G4E9)
  2-formamido-N(1)-(5-O-phospho-beta-D-ribosyl)acetamidine + ATP = 5-amino-1-(5-phospho-beta-D-ribosyl)imidazole + ADP + phosphate + H(+) [RHEA:23032]

Pathway: IMP biosynthesis via de novo pathway (purine metabolism) in Desulfotignum phosphitoxidans DSM 13687.
